(S)-allantoin degradation in Gambusia affinis

Class: Nitrogen metabolism. Proteins placed by automatic annotation (unreviewed entries).

Sub-pathway: allantoate from (S)-allantoin
Step 1 of 1: allantoinase (EC 3.5.2.5). Genes: CCH79_00011079 (A0A315V662)
  (S)-allantoin + H2O = allantoate + H(+) [RHEA:17029]
